Organism: Crenobacter luteus. Proteins placed by automatic annotation (unreviewed entries).

Sub-pathway: glycolate from 2-phosphoglycolate
Step 1 of 1: phosphoglycolate phosphatase (EC 3.1.3.18). Genes: AVW16_05485 (A0A165G2G9)
  2-phosphoglycolate + H2O = glycolate + phosphate [RHEA:14369]

Pathway: glycolate biosynthesis (organic acid metabolism) in Crenobacter luteus.
